Organism: Trifolium pratense
Source: MapMan bin assignment (PLAZA 5.0)

Genes assigned to this bin (1):
- TPR.G25796

MapMan bin: Protein translocation > endoplasmic reticulum > GET post-translational insertion system > GET4-GET5 scaffold subcomplex > component SGT2
Identifier: 23.3.2.3.2
Parent bin: Protein translocation > endoplasmic reticulum > GET post-translational insertion system > GET4-GET5 scaffold subcomplex
